L-histidine biosynthesis in Solidesulfovibrio carbinolicus

Class: Amino-acid biosynthesis. Proteins placed by automatic annotation (unreviewed entries).

Sub-pathway: L-histidine from 5-phospho-alpha-D-ribose 1-diphosphate
Step 1 of 9: ATP phosphoribosyltransferase (EC 2.4.2.17). Genes: hisG (C3Y92_00365, A0A4P6HH31)
  1-(5-phospho-beta-D-ribosyl)-ATP + diphosphate = 5-phospho-alpha-D-ribose 1-diphosphate + ATP [RHEA:18473]
Step 3 of 9: phosphoribosyl-AMP cyclohydrolase (EC 3.5.4.19); phosphoribosyl-ATP diphosphatase (EC 3.6.1.31). Genes: hisI (C3Y92_00360, A0A4P6HG97)
  1-(5-phospho-beta-D-ribosyl)-5'-AMP + H2O = 1-(5-phospho-beta-D-ribosyl)-5-[(5-phospho-beta-D-ribosylamino)methylideneamino]imidazole-4-carboxamide [RHEA:20049]
  1-(5-phospho-beta-D-ribosyl)-ATP + H2O = 1-(5-phospho-beta-D-ribosyl)-5'-AMP + diphosphate + H(+) [RHEA:22828]
Step 4 of 9: 1-(5-phosphoribosyl)-5-[(5-phosphoribosylamino)methylideneamino]imidazole-4-carboxamide isomerase (EC 5.3.1.16). Genes: hisA (C3Y92_10750, A0A4P6HKC4)
  1-(5-phospho-beta-D-ribosyl)-5-[(5-phospho-beta-D-ribosylamino)methylideneamino]imidazole-4-carboxamide = 5-[(5-phospho-1-deoxy-D-ribulos-1-ylimino)methylamino]-1-(5-phospho-beta-D-ribosyl)imidazole-4-carboxamide [RHEA:15469]
Step 5 of 9: imidazole glycerol-phosphate synthase (EC 4.3.2.10). Genes: hisF (C3Y92_10075, A0A4P6HLS7)
  5-[(5-phospho-1-deoxy-D-ribulos-1-ylimino)methylamino]-1-(5-phospho-beta-D-ribosyl)imidazole-4-carboxamide + L-glutamine = D-erythro-1-(imidazol-4-yl)glycerol 3-phosphate + 5-amino-1-(5-phospho-beta-D-ribosyl)imidazole-4-carboxamide + L-glutamate + H(+) [RHEA:24793]
Step 5 of 9: imidazole glycerol-phosphate synthase (EC 4.3.2.10); glutaminase (EC 3.5.1.2). Genes: hisH (C3Y92_10080, A0A4P6HKS2)
  5-[(5-phospho-1-deoxy-D-ribulos-1-ylimino)methylamino]-1-(5-phospho-beta-D-ribosyl)imidazole-4-carboxamide + L-glutamine = D-erythro-1-(imidazol-4-yl)glycerol 3-phosphate + 5-amino-1-(5-phospho-beta-D-ribosyl)imidazole-4-carboxamide + L-glutamate + H(+) [RHEA:24793]
  L-glutamine + H2O = L-glutamate + NH4(+) [RHEA:15889]
Step 6 of 9: imidazoleglycerol-phosphate dehydratase (EC 4.2.1.19). Genes: hisB (C3Y92_10760, A0A4P6HL28)
  D-erythro-1-(imidazol-4-yl)glycerol 3-phosphate = 3-(imidazol-4-yl)-2-oxopropyl phosphate + H2O [RHEA:11040]
Step 7 of 9: histidinol-phosphate transaminase (EC 2.6.1.9). Genes: hisC (C3Y92_03020, A0A4P6HH18), hisC (C3Y92_15920, A0A4P6HPF0)
  L-histidinol phosphate + 2-oxoglutarate = 3-(imidazol-4-yl)-2-oxopropyl phosphate + L-glutamate [RHEA:23744]
Step 9 of 9: histidinol dehydrogenase (EC 1.1.1.23). Genes: hisD (C3Y92_10585, A0A4P6HKZ9)
  L-histidinol + 2 NAD(+) + H2O = L-histidine + 2 NADH + 3 H(+) [RHEA:20641]
